# Ubiquitin mediated proteolysis - Thrips palmi (melon thrips)
KEGG pathway tpal04120
Organism: Thrips palmi (melon thrips) (Eukaryotes > Animals > Insects > other Insecta)
Genes are placed on KEGG's reference pathway by orthology. The organism may not use every step.
Class: Genetic Information Processing > Folding, sorting and degradation

Genes
- 117646900: ubiquitin-conjugating enzyme E2 R2 [K02207; EC 2.3.2.23]
- RpL40 (117638991): ubiquitin-large subunit ribosomal protein L40e [K02927]
- RpS27A (117652397): ubiquitin-40S ribosomal protein S27a [K02977]
- SkpA (117643167): S-phase kinase-associated protein 1 [K03094]
- Traf6 (117647796): TNF receptor-associated factor 6 isoform X1 [K03175; EC 2.3.2.27]
- Uba1 (117651489): ubiquitin-like modifier-activating enzyme 1 [K03178; EC 6.2.1.45]
- Cul1 (117645753): cullin 1 [K03347]
- shtd (117640605): anaphase-promoting complex subunit 1 [K03348]
- morula (117653911): anaphase-promoting complex subunit 2 [K03349]
- Cdc27 (117651260): cell division cycle protein 27 homolog isoform X1 [K03350]
- APC4 (117644273): anaphase-promoting complex subunit 4 [K03351]
- ida (117653489): anaphase-promoting complex subunit 5 [K03352]
- Cdc16 (117640946): cell division cycle protein 16 homolog isoform X1 [K03353]
- APC7 (117650657): anaphase-promoting complex subunit 7 [K03354]
- Cdc23 (117639617): cell division cycle protein 23 homolog [K03355]
- APC10 (117651029): anaphase-promoting complex subunit 10 [K03357]
- 117647072: anaphase-promoting complex subunit CDC26-like [K03359]
- 117644928: F-box and WD-40 domain protein CDC4 [K03361]
- slmb (117641680): beta-TrCP isoform X1 [K03362]
- 117644254: F-box/LRR-repeat protein 7-like [K03362]
- fzy (117649436): cell division cycle protein 20 homolog isoform X1 [K03363]
- 117639298: RING-box protein 1A [K03868; EC 2.3.2.32]
- Cul3 (117639277): cullin-3 isoform X1 [K03869]
- Cul2 (117642463): cullin 2 [K03870]
- EloC (117648246): elongin-C isoform X1 [K03872]
- 117647772: elongin-B-like isoform X1 [K03873]
- 117640645: uncharacterized protein LOC117640645 isoform X1 [K03875]
- 117643161: uncharacterized protein LOC117643161 [K03875]
- 117644960: uncharacterized protein LOC117644960 [K03875]
- 117646904: S-phase kinase-associated protein 2-like [K03875]
- Skp2 (117647115): S-phase kinase-associated protein 2 isoform X1 [K03875]
- 117647171: uncharacterized protein LOC117647171 isoform X1 [K03875]
- 117647967: uncharacterized protein LOC117647967 isoform X1 [K03875]
- 117648092: uncharacterized protein LOC117648092 [K03875]
- 117648336: uncharacterized protein LOC117648336 isoform X1 [K03875]
- 117649402: uncharacterized protein LOC117649402 [K03875]
- 117649484: uncharacterized protein LOC117649484 [K03875]
- 117649901: uncharacterized protein LOC117649901 [K03875]
- 117651666: uncharacterized protein LOC117651666 [K03875]
- 117651711: uncharacterized protein LOC117651711 [K03875]
- 117652804: uncharacterized protein LOC117652804 [K03875]
- 117652821: uncharacterized protein LOC117652821 isoform X1 [K03875]
- 117639458: mitogen-activated protein kinase kinase kinase 1-like isoform X1 [K04416; EC 2.7.11.25]
- 117639054: nucleolin-like [K04506; EC 2.3.2.27]
- 117645138: uncharacterized protein LOC117645138 [K04506; EC 2.3.2.27]
- 117645436: E3 ubiquitin-protein ligase SIAH1A-like [K04506; EC 2.3.2.27]
- 117651285: E3 ubiquitin-protein ligase SIAH2-like [K04506; EC 2.3.2.27]
- Ubc10 (117643153): ubiquitin-conjugating enzyme E2 L3 isoform X1 [K04552; EC 2.3.2.23]
- 117643112: ubiquitin-conjugating enzyme E2 J2 [K04554; EC 2.3.2.23]
- Ubc7 (117640026): ubiquitin-conjugating enzyme E2 G2 [K04555; EC 2.3.2.23]
- 117642220: E3 ubiquitin-protein ligase parkin-like [K04556; EC 2.3.2.31]
- 117651544: E3 ubiquitin-protein ligase parkin-like [K04556; EC 2.3.2.31]
- 117640241: ubiquitin-conjugating enzyme E2 K-like isoform X1 [K04649; EC 2.3.2.23]
- Ubc4 (117640319): ubiquitin-conjugating enzyme E2-22 kDa [K04649; EC 2.3.2.23]
- 117642396: ubiquitin-conjugating enzyme E2-17 kDa-like [K04649; EC 2.3.2.23]
- 117647898: SUMO-conjugating enzyme UBC9-like [K04649; EC 2.3.2.23]
- 117649918: SUMO-conjugating enzyme UBC9-like [K04649; EC 2.3.2.23]
- 117650696: ubiquitin-conjugating enzyme E2 N-like [K04649; EC 2.3.2.23]
- 117652048: ubiquitin-conjugating enzyme E2 10-like [K04649; EC 2.3.2.23]
- Smurf (117650025): E3 ubiquitin-protein ligase SMURF1 isoform X1 [K04678; EC 2.3.2.26]
- Su(var)2-10 (117648098): E3 SUMO-protein ligase PIAS1 [K04706; EC 2.3.2.-]
- Su(dx) (117639224): E3 ubiquitin-protein ligase Su(dx) [K05633; EC 2.3.2.26]
- 117652893: E3 ubiquitin-protein ligase Mdm2-like [K06643; EC 2.3.2.27]
- vih (117654410): ubiquitin-conjugating enzyme E2 C [K06688; EC 2.3.2.23]
- 117649926: ubiquitin-conjugating enzyme E2 D2B-like [K06689; EC 2.3.2.23]
- 117650733: ubiquitin-conjugating enzyme E2 35-like [K06689; EC 2.3.2.23]
- eff (117652560): ubiquitin-conjugating enzyme E2-17 kDa [K06689; EC 2.3.2.23]
- RhoBTB (117653425): Rho-related BTB domain-containing protein 1/2 [K07868]
- 117639061: uncharacterized protein LOC117639061 isoform X1 [K08770]
- 117639993: polyubiquitin-C isoform X1 [K08770]
- 117653305: polyubiquitin-C [K08770]
- STUB1 (117646641): E3 ubiquitin-protein ligase CHIP [K09561; EC 2.3.2.27]
- 117641141: E3 ubiquitin-protein ligase COP1-like isoform X1 [K10143; EC 2.3.2.27]
- Rchy1 (117643088): RING finger and CHY zinc finger domain-containing protein 1 [K10144; EC 2.3.2.27]
- 117638908: F-box and WD-40 domain protein MET30 [K10259]
- 117649750: uncharacterized protein LOC117649750 isoform X1 [K10260]
- 117653924: F-box/WD repeat-containing protein 7-like isoform X1 [K10260]
- 117651914: DNA excision repair protein ERCC-8-like [K10570]
- abo (117653483): de-etiolated-1 [K10571]
- Ubc6 (117640898): ubiquitin-conjugating enzyme E2-17 kDa isoform X1 [K10573; EC 2.3.2.23]
- Ube2g1 (117642674): ubiquitin-conjugating enzyme E2 G1 isoform X1 [K10575; EC 2.3.2.23]
- 117654455: ubiquitin-conjugating enzyme E2 H [K10576; EC 2.3.2.23]
- lwr (117651943): ubiquitin-conjugating enzyme E2 I [K10577]
- UbcE2M (117640095): NEDD8-conjugating enzyme Ubc12 [K10579; EC 2.3.2.34]
- 117650289: ubiquitin-conjugating enzyme E2 N [K10580; EC 2.3.2.23]
- 117646521: (E3-independent) E2 ubiquitin-conjugating enzyme-like [K10581; EC 2.3.2.24]
- 117645985: ubiquitin-conjugating enzyme E2 Q2 isoform X1 [K10582; EC 2.3.2.23]
- 117642392: uncharacterized protein LOC117642392 [K10583; EC 2.3.2.23]
- 117644425: ubiquitin-conjugating enzyme E2 S isoform X1 [K10583; EC 2.3.2.23]
- 117649147: ubiquitin-conjugating enzyme E2 Z-like [K10585; EC 2.3.2.23]
- Bruce (117644139): baculoviral IAP repeat-containing protein 6 isoform X1 [K10586; EC 2.3.2.23]
- Ube3a (117645304): ubiquitin-protein ligase E3A isoform X1 [K10587; EC 2.3.2.26]
- 117651085: ubiquitin-protein ligase E3B [K10588; EC 2.3.2.26]
- 117648199: ubiquitin-protein ligase E3C [K10589; EC 2.3.2.26]
- ctrip (117643265): E3 ubiquitin-protein ligase TRIP12 isoform X1 [K10590; EC 2.3.2.26]
- Nedd4 (117650434): E3 ubiquitin-protein ligase Nedd-4 isoform X1 [K10591; EC 2.3.2.26]
- HUWE1 (117651965): E3 ubiquitin-protein ligase HUWE1 [K10592; EC 2.3.2.26]
- hyd (117641313): E3 ubiquitin-protein ligase UBR5 isoform X1 [K10593; EC 2.3.2.26]
- 117649932: probable E3 ubiquitin-protein ligase HERC1 [K10594; EC 2.3.2.26]
- 117649357: LOW QUALITY PROTEIN: E3 ubiquitin-protein ligase HERC2-like [K10595; EC 2.3.2.26]
- Ube4A (117645382): ubiquitin conjugation factor E4 A [K10596; EC 2.3.2.27]
- Ube4B (117649864): ubiquitin conjugation factor E4 B [K10597; EC 2.3.2.27]
- 117651526: RING-type E3 ubiquitin-protein ligase PPIL2 [K10598; EC 5.2.1.8]
- Prp19 (117651677): pre-mRNA-processing factor 19 [K10599; EC 2.3.2.27]
- 117641632: RING finger protein 37 [K10600; EC 2.3.2.27]
- sip3 (117650278): E3 ubiquitin-protein ligase synoviolin B [K10601; EC 2.3.2.27]
- 117646703: breast cancer type 1 susceptibility protein homolog isoform X1 [K10605; EC 2.3.2.27]
- 117651359: breast cancer type 1 susceptibility protein homolog [K10605; EC 2.3.2.27]
- Fancl (117641614): E3 ubiquitin-protein ligase FANCL [K10606; EC 2.3.2.27]
- 117640561: uncharacterized protein LOC117640561 [K10607; EC 2.3.2.27]
- 117640740: uncharacterized protein LOC117640740 isoform X1 [K10607; EC 2.3.2.27]
- 117640742: uncharacterized protein LOC117640742 isoform X1 [K10607; EC 2.3.2.27]
- 117643255: uncharacterized protein LOC117643255 [K10607; EC 2.3.2.27]
- 117645132: uncharacterized protein LOC117645132 [K10607; EC 2.3.2.27]
- 117646123: uncharacterized protein LOC117646123 isoform X1 [K10607; EC 2.3.2.27]
- 117646171: E3 ubiquitin-protein ligase TRIM32-like isoform X1 [K10607; EC 2.3.2.27]
- 117646231: uncharacterized protein LOC117646231 isoform X1 [K10607; EC 2.3.2.27]
- 117647728: uncharacterized protein LOC117647728 [K10607; EC 2.3.2.27]
- 117648168: uncharacterized protein LOC117648168 [K10607; EC 2.3.2.27]
- 117648342: uncharacterized protein LOC117648342 [K10607; EC 2.3.2.27]
- 117652408: uncharacterized protein LOC117652408 [K10607; EC 2.3.2.27]
- 117654199: uncharacterized protein LOC117654199 [K10607; EC 2.3.2.27]
- 117651490: E3 ubiquitin-protein ligase TRIM37-like [K10608; EC 2.3.2.27]
- pic (117650468): DNA damage-binding protein 1 [K10610]
- Roc2 (117652186): RING-box protein 2 [K10611]
- Cul5 (117652193): cullin-5 [K10612]
- 117642889: probable E3 ubiquitin-protein ligase HERC4 [K10615; EC 2.3.2.26]
- Aos1 (117652544): SUMO-activating enzyme subunit 1 [K10684; EC 6.2.1.45]
- Uba2 (117640995): SUMO-activating enzyme subunit 2 [K10685; EC 6.2.1.45]
- Uba3 (117650068): NEDD8-activating enzyme E1 catalytic subunit [K10686; EC 6.2.1.64]
- 117648598: NEDD8-conjugating enzyme UBE2F-like [K10687; EC 2.3.2.34]
- 117650237: ubiquitin-conjugating enzyme E2 W isoform X1 [K10688; EC 2.3.2.23, 2.3.2.25]
- 117652864: death-associated inhibitor of apoptosis 2-like [K16060]
- 117640289: inhibitor of apoptosis protein-like [K16061]
- 117644626: baculoviral IAP repeat-containing protein 7-like [K16061]
- 117645464: uncharacterized protein LOC117645464 [K16061]
- 117645472: baculoviral IAP repeat-containing protein 7-A-like [K16061]
- 117648186: putative inhibitor of apoptosis [K16061]
- 117652693: death-associated inhibitor of apoptosis 1-like isoform X1 [K16061]
- 117653441: death-associated inhibitor of apoptosis 1-like [K16061]
- 117653621: baculoviral IAP repeat-containing protein 2-like [K16061]
- 117641438: anaphase-promoting complex subunit 15 [K25228]
